Pathway: RNA polymerase - Bacillus weihaiensis
KEGG pathway bwh03020
Organism: Bacillus weihaiensis (Prokaryotes > Bacteria > Bacilli > Bacillus)
Derived from the reference map by orthology, which does not show that the pathway is active here.
Class: Genetic Information Processing > Transcription

## Genes
A9C19_19290: DNA-directed RNA polymerase subunit beta [K03043; EC 2.7.7.6]
A9C19_19285: DNA-directed RNA polymerase subunit beta' [K03046; EC 2.7.7.6]
A9C19_19115: DNA-directed RNA polymerase subunit alpha [K03040; EC 2.7.7.6]
A9C19_11380: DNA-directed RNA polymerase subunit omega [K03060; EC 2.7.7.6]
A9C19_00485: DNA-directed RNA polymerase subunit delta [K03048]
